Organism: Coccomyxa subellipsoidea C-169. Proteins placed by automatic annotation (unreviewed entries).

Other members. Genes: COCSUDRAFT_36851 (I0YWL8)

Pathway: dimethylallyl diphosphate biosynthesis (isoprenoid biosynthesis) in Coccomyxa subellipsoidea C-169.
